MapMan bin: Cell wall organisation > hemicellulose > arabinogalactan
Species: Arabidopsis thaliana
Database: MapMan bin assignment (PLAZA 5.0)
Identifier: 21.2.5
Parent bin: Cell wall organisation > hemicellulose
Child terms with annotated genes: Cell wall organisation > hemicellulose > arabinogalactan > biosynthesis (16); Cell wall organisation > hemicellulose > arabinogalactan > modification (2)

Cell wall organisation > hemicellulose > arabinogalactan > biosynthesis (16):
- AT1G77810 (Galactosyltransferase family protein)
- AT4G26940 (Galactosyltransferase family protein)
- AT1G11730 (Galactosyltransferase family protein)
- AT1G08280 (Glycosyltransferase family 29 (sialyltransferase) family protein)
- DD46 (Galactosyltransferase family protein)
- AT5G15050 (Core-2/I-branching beta-1,6-N-acetylglucosaminyltransferase family protein)
- AT1G05170 (Galactosyltransferase family protein)
- AT3G14960 (Galactosyltransferase family protein)
- AT1G70630 (Nucleotide-diphospho-sugar transferase family protein)
- AT2G32430 (Galactosyltransferase family protein)
- AT1G33430 (Galactosyltransferase family protein)
- AT1G53290 (Galactosyltransferase family protein)
- AT2G26100 (Galactosyltransferase family protein)
- AT2G37585 (Core-2/I-branching beta-1,6-N-acetylglucosaminyltransferase family protein)
- AT5G39990 (Core-2/I-branching beta-1,6-N-acetylglucosaminyltransferase family protein)
- AT1G32930 (Galactosyltransferase family protein)

Cell wall organisation > hemicellulose > arabinogalactan > modification (2):
AT3G49880 AT5G67540
